EMBL GEMs Mycobacterium aurum: Arginine and proline metabolism
Organism: Mycobacterium aurum
33 reactions and 37 genes.
The model file names no subsystems; reactions are grouped by the subsystem or pathway that their identifiers have in BiGG, VMH, KEGG or MetaCyc, so a group may be only a fragment of its pathway.

- N2-Acetyl-L-ornithine + H2O → Acetate + Ornithine in the cytosol. Acetylornithine deacetylase (EC 3.5.1.16), encoded by WP_087023211.1.
- Carbamoyl phosphate + Ornithine ⇌ L-Citrulline + H+ + Phosphate in the cytosol. Ornithine carbamoyltransferase (EC 2.1.3.3), encoded by WP_087024263.1 or WP_087026522.1.
- L-Aspartate + ATP + L-Citrulline → AMP + N(omega)-(L-Arginino)succinate + H+ + Diphosphate in the cytosol. Argininosuccinate synthase (EC 6.3.4.5), encoded by WP_087024259.1.
- N(omega)-(L-Arginino)succinate ⇌ L-Arginine + Fumarate in the cytosol. Argininosuccinate lyase (EC 4.3.2.1), encoded by WP_087024257.1.
- 2-Oxoglutarate + Ornithine → L-Glutamate + L-Glutamate 5-semialdehyde in the cytosol. Ornithine transaminase (EC 2.6.1.13), encoded by WP_087031502.1.
- L-Glutamate 5-semialdehyde → 1-Pyrroline-5-carboxylate + H+ + H2O in the cytosol. L-glutamate 5-semialdehyde dehydratase (spontaneous), spontaneous (no gene).
- 1-Pyrroline-5-carboxylate + 2 H2O + NAD+ → L-Glutamate + H+ + NADH in the cytosol. 1-pyrroline-5-carboxylate dehydrogenase (EC 1.5.1.12), encoded by WP_087024627.1 or WP_087024652.1 or WP_087026050.1.
- Acetyl-CoA + L-Glutamate → N-Acetyl-L-glutamate + CoA + H+ in the cytosol. N-acetylglutamate synthase (EC 2.3.1.1), encoded by WP_087024268.1 or WP_087032002.1.
- N-Acetyl-L-glutamate + ATP → N-Acetyl-L-glutamyl 5-phosphate + ADP in the cytosol. Acetylglutamate kinase (EC 2.7.2.8), encoded by WP_087024267.1.
- N-Acetyl-L-glutamate 5-semialdehyde + NADP+ + Phosphate ⇌ N-Acetyl-L-glutamyl 5-phosphate + H+ + NADPH in the cytosol. N-acetyl-g-glutamyl-phosphate reductase (EC 1.2.1.38), encoded by WP_087024270.1.
- N2-Acetyl-L-ornithine + 2-Oxoglutarate ⇌ N-Acetyl-L-glutamate 5-semialdehyde + L-Glutamate in the cytosol. Acetylornithine transaminase (EC 2.6.1.11), encoded by WP_087024265.1 or WP_087028486.1.
- N-Acetyl-L-glutamate 5-semialdehyde + H2O → Acetate + L-Glutamate 5-semialdehyde in the cytosol. N-acetylornithine deacetylase, encoded by WP_087023211.1.
- ATP + L-Glutamate → ADP + L-Glutamate 5-phosphate in the cytosol. Glutamate 5-kinase (EC 2.7.2.11), encoded by WP_087024934.1.
- L-Glutamate 5-phosphate + H+ + NADPH → L-Glutamate 5-semialdehyde + NADP+ + Phosphate in the cytosol. Glutamate-5-semialdehyde dehydrogenase (EC 1.2.1.41), encoded by WP_087024918.1.
- L-Glutamate 5-phosphate + H+ + NADH → L-Glutamate 5-semialdehyde + NAD+ + Phosphate in the cytosol. Glutamate 5 semialdehyde dehydrogenase (EC 1.2.1.41), encoded by WP_087024918.1.
- L-Glutamate + 2-keto-4-methylthiobutyrate → 2-Oxoglutarate + L-Methionine in the cytosol. 2-keto-4-methylthiobutyrate transamination (EC 2.6.1.5, 2.6.1.57), encoded by WP_087025121.1.
- 4-Aminobutanoate + 2-Oxoglutarate → L-Glutamate + Succinic semialdehyde in the cytosol. 4-aminobutyrate transaminase (EC 2.6.1.19), encoded by WP_087020063.1 or WP_087022728.1 or WP_087024654.1 or WP_087028486.1.
- H+ + NADH + Succinic semialdehyde ⇌ Gamma-hydroxybutyrate + NAD+ in the cytosol. Gamma-hydroxybutyrate dehydrogenase (NADH) (EC 1.1.1.61), encoded by WP_087025301.1.
- H2O + NAD+ + Succinic semialdehyde → 2 H+ + NADH + Succinate in the cytosol. Succinate-semialdehyde dehydrogenase (NAD) (EC 1.2.1.24), encoded by WP_087020435.1 or WP_087026789.1 or WP_087026941.1 or (WP_087020435.1 and WP_087030655.1).
- H2O + NADP+ + Succinic semialdehyde → 2 H+ + NADPH + Succinate in the cytosol. Succinate-semialdehyde dehydrogenase (NADP) (EC 1.2.1.79), encoded by WP_087020435.1 or WP_087020838.1 or WP_087025826.1 or WP_087026941.1 or WP_087030655.1 or (WP_087020435.1 and WP_087030655.1).
- 2-Oxoglutarate + Putrescine → 4-Aminobutanal + L-Glutamate in the cytosol. Putrescine Transaminase (EC 2.6.1.82), no gene assigned.
- 4-Aminobutanal + H2O + NAD+ → 4-Aminobutanoate + 2 H+ + NADH in the cytosol. Aminobutyraldehyde dehydrogenase (EC 1.2.1.3), encoded by WP_087022725.1 or WP_087032601.1.
- 1-Pyrroline-5-carboxylate + 2 H+ + NADPH → NADP+ + L-Proline in the cytosol. Pyrroline-5-carboxylate reductase (EC 1.5.1.2), encoded by WP_087030787.1.
- FAD + L-Proline → 1-Pyrroline-5-carboxylate + FADH2 + H+ in the cytosol. Proline dehydrogenase (EC 1.5.99.8), encoded by WP_087024627.1 or WP_087026048.1.
- 1-Pyrroline-5-carboxylate + 2 H+ + NADH → NAD+ + L-Proline in the cytosol. Pyrroline-5-carboxylate reductase(nadh) (EC 1.5.99.8), encoded by WP_087030787.1.
- S-Adenosyl-L-methionine + H+ → S-Adenosylmethioninamine + CO2 in the cytosol. Adenosylmethionine decarboxylase (EC 4.1.1.50), no gene assigned.
- S-Adenosylmethioninamine + Putrescine → 5-Methylthioadenosine + H+ + Spermidine in the cytosol. Spermidine synthase (EC 2.5.1.16), encoded by WP_087021500.1.
- 5-Methylthioadenosine + Phosphate → Adenine + 5-Methylthio-5-deoxy-D-ribose 1-phosphate in the cytosol. 5  methylthioadenosine phosphorylase (EC 2.4.2.28), encoded by WP_087030887.1.
- 5-Methylthio-5-deoxy-D-ribose 1-phosphate ⇌ 5-Methylthio-5-deoxy-D-ribulose 1-phosphate in the cytosol. 5-methylthioribose-1-phosphate isomerase (EC 5.3.1.23), no gene assigned.
- 5-Methylthio-5-deoxy-D-ribulose 1-phosphate → H2O + 2,3-diketo-5-methylthio-1-phosphopentane in the cytosol. 5-Methylthio-5-deoxy-D-ribulose 1-phosphate dehydratase (EC 4.2.1.109), no gene assigned.
- 3 H2O + 2,3-diketo-5-methylthio-1-phosphopentane → Formate + 6 H+ + Phosphate + 2-keto-4-methylthiobutyrate in the cytosol. 2 3 diketo 5 methylthio 1 phosphopentane degradation reaction, no gene assigned.
- Agmatine + H2O → Putrescine + Urea in the cytosol. Agmatinase (EC 3.5.3.11), encoded by WP_087023644.1.
- 2 ATP + L-Glutamine + H2O + Bicarbonate → 2 ADP + Carbamoyl phosphate + L-Glutamate + 2 H+ + Phosphate in the cytosol. Carbamoyl-phosphate synthase (glutamine-hydrolysing) (EC 6.3.5.5), encoded by WP_087022880.1 or WP_087022882.1.